One subsystem of AGORA2 Acinetobacter pittii AP 882, a genome-scale metabolic model of Acinetobacter pittii AP 882, version 2.01: 12 reactions and 4 genes.

1. Cobinamide adenyltransferase, EC 2.5.1.17
   ATP + Cobinamide + H+ <=> Adenosyl cobinamide + triphosphate(5-)  (cytosol)

2. Adenosyl cobinamide kinase, EC 2.7.1.156
   Adenosyl cobinamide + ATP => Adenosyl cobinamide phosphate + ADP + H+  (cytosol)
   Genes: Acinetobacter_pittii_AP_882__.RAST.CDS.2747

3. Adenosyl cobinamide phosphate guanyltransferase, EC 2.7.1.156
   Adenosyl cobinamide phosphate + GTP + H+ => Adenosine-GDP-cobinamide + Diphosphate  (cytosol)
   Genes: Acinetobacter_pittii_AP_882__.RAST.CDS.2747

4. Adenosylcobalamin 5-phosphate synthase, EC 3.1.3.73
   Adenosine-GDP-cobinamide + N1-(alpha-D-ribosyl)-5,6-dimethylbenzimidazole => Adenosylcobalamin + GMP + H+  (cytosol)
   Genes: Acinetobacter_pittii_AP_882__.RAST.CDS.2751

5. Adenosyl cobinamide kinase (GTP), EC 2.7.1.156
   Adenosyl cobinamide + GTP => Adenosyl cobinamide phosphate + GDP + H+  (cytosol)
   Genes: Acinetobacter_pittii_AP_882__.RAST.CDS.2747

6. Oxygen Independent coproporphyrinogen-III oxidase, EC 1.3.99.22
   2 S-Adenosyl-L-methionine + Coproporphyrinogen III => 2 CO2 + 2 5-Deoxyadenosine + 2 L-methionine + Protoporphyrinogen IX  (cytosol)

7. protoporphyrinogen oxidase (anaerobic), EC 1.3.3.4
   3 Fumarate + Protoporphyrinogen IX => Protoporphyrin + 3 Succinate  (cytosol)

8. alpha-ribazole 5-phosphate phosphatase, EC 3.1.3.-
   N1-(5-Phospho-alpha-D-ribosyl)-5,6-dimethylbenzimidazole + H2O => phosphate + N1-(alpha-D-ribosyl)-5,6-dimethylbenzimidazole  (cytosol)
   Genes: Acinetobacter_pittii_AP_882__.RAST.CDS.2749

9. S adenosyl L methionine uroporphyrinogen III C methyltransferase
   S-Adenosyl-L-methionine + Uroporphyrinogen III <=> S-Adenosyl-L-homocysteine + H+ + Precorrin 1  (cytosol)
   Genes: Acinetobacter_pittii_AP_882__.RAST.CDS.175

10. S adenosyl L methionine precorrin 1 C methyltransferase
   S-Adenosyl-L-methionine + Precorrin 1 <=> S-Adenosyl-L-homocysteine + dihydrosirohydrochlorin  (cytosol)
   Genes: Acinetobacter_pittii_AP_882__.RAST.CDS.175

11. sirohydrochlorin dehydrogenase (NAD), EC 1.3.1.76, 2.1.1.107
   dihydrosirohydrochlorin + NAD+ => H+ + NADH + sirohydrochlorin  (cytosol)

12. sirohydrochlorin ferrochelatase, EC 2.1.1.107, 1.3.1.76, 4.99.1.4
   Fe2+ + sirohydrochlorin => 3 H+ + Siroheme  (cytosol)
   Genes: Acinetobacter_pittii_AP_882__.RAST.CDS.175

Subsystem: Vitamin B12 metabolism